Vitamin B2 metabolism in Anaerococcus prevotii ACS 065 V Col13
Subsystem of AGORA2 Anaerococcus prevotii ACS 065 V Col13, a genome-scale metabolic model of Anaerococcus prevotii ACS 065 V Col13, version 2.01. It holds 10 reactions and 7 genes.

1. 3,4-Dihydroxy-2-butanone-4-phosphate synthase, EC 4.1.99.12
   D-ribulose 5-phosphate(2-) -> 3,4-dihydroxy-2-butanone 4-phosphate + Formate + H+  (cytosol)
   Genes: 879305.3.1238_7.peg

2. riboflavin synthase, EC 2.5.1.9
   4-(1-D-Ribitylamino)-5-aminouracil + 3,4-dihydroxy-2-butanone 4-phosphate -> 6,7-Dimethyl-8-(1-D-ribityl)lumazine + 2 H2O + phosphate  (cytosol)
   Genes: 879305.3.1237_8.peg

3. riboflavin synthase, EC 2.5.1.9
   2 6,7-Dimethyl-8-(1-D-ribityl)lumazine -> 4-(1-D-Ribitylamino)-5-aminouracil + Riboflavin  (cytosol)
   Genes: 879305.3.1239_11.peg

4. Riboflavin Kinase, EC 2.7.1.26
   ATP + Riboflavin -> ADP + FMN + H+  (cytosol)
   Genes: 879305.3.634_17_19.peg

5. FMN Adenylyltransferase, EC 2.7.7.2
   ATP + FMN + H+ -> FAD + Diphosphate  (cytosol)
   Genes: 879305.3.634_17_19.peg

6. diaminohydroxyphosphoribosylaminopryrimidine deaminase (25drapp), EC 3.5.4.26
   2,5-Diamino-6-(ribosylamino)-4-(3H)-pyrimidinone 5-phosphate + H2O + H+ -> 5-Amino-6-(5-phosphoribosylamino)uracil + Ammonium  (cytosol)
   Genes: 879305.3.1240_2_5.peg

7. 5-amino-6-(5-phosphoribosylamino)uracil reductase, EC 1.1.1.193
   5-Amino-6-(5-phosphoribosylamino)uracil + H+ + NADPH -> 5-Amino-6-(5-phosphoribitylamino)uracil + NADP+  (cytosol)
   Genes: 879305.3.1240_2_5.peg

8. GTP cyclohydrolase II, EC 3.5.4.25
   GTP + 3 H2O -> 2,5-Diamino-6-hydroxy-4-(5-phosphoribosylamino)-pyrimidine + Formate + 2 H+ + Diphosphate  (cytosol)
   Genes: 879305.3.1238_7.peg

9. diaminohydroxyphosphoribosylaminopyrimidine deaminase, EC 3.5.4.26
   2,5-Diamino-6-hydroxy-4-(5-phosphoribosylamino)-pyrimidine + H2O + H+ -> 5-Amino-6-(5-phosphoribosylamino)uracil + Ammonium  (cytosol)
   Genes: HMPREF9290_RS06250 and HMPREF9290_RS06250

10. GTP diphosphokinase, EC 2.7.6.5
   ATP + GTP -> AMP + Guanosine 3-diphosphate 5-triphosphate + H+  (cytosol)
   Genes: HMPREF9290_RS01855